Organism: Pisum sativum
Source: MapMan bin assignment (PLAZA 5.0)

Genes assigned to this bin (1):
- Psat7g170640

MapMan bin: Protein translocation > mitochondrion > inner mitochondrion membrane TIM22 insertion system > component Tim22
Identifier: 23.2.4.1
Parent bin: Protein translocation > mitochondrion > inner mitochondrion membrane TIM22 insertion system
